Pathway: Lipoic acid metabolism - Brevundimonas fontaquae
KEGG pathway bfq00785
Organism: Brevundimonas fontaquae (Prokaryotes > Bacteria > Alphaproteobacteria > Brevundimonas)
Genes are placed on KEGG's reference pathway by orthology. The organism may not use every step.
Only part of this genome's gene assignments is listed here.
Class: Metabolism > Metabolism of cofactors and vitamins

Lipoic acid biosynthesis, plants and bacteria, octanoyl-ACP => dihydrolipoyl-E2/H (module M00881, complete in this genome)
Step 1: Octanoyl-[acp] => [Lipoyl-carrier protein E2]-N6-octanoyl-L-lysine. Octanoyl-[acp] + Lipoyl-carrier protein E2 <=> [Lipoyl-carrier protein E2]-N6-octanoyl-L-lysine + Acyl-carrier protein (R12427, EC 2.3.1.181). Catalysed by lipoyl(octanoyl) transferase: lipB (JX001_12215).
Step 2: [Lipoyl-carrier protein E2]-N6-octanoyl-L-lysine => Enzyme N6-(dihydrolipoyl)lysine. [Lipoyl-carrier protein E2]-N6-octanoyl-L-lysine + [Fe-S] cluster scaffold protein carrying a [4Fe-4S]2+ cluster + 2 S-Adenosyl-L-methionine + 2 Reduced [2Fe-2S] ferredoxin + 8 H+ <=> Enzyme N6-(dihydrolipoyl)lysine + [Fe-S] cluster scaffold protein + 2 Hydrogen sulfide + 4 Fe2+ + 2 L-Methionine + 2 5'-Deoxyadenosine + 2 Oxidized [2Fe-2S] ferredoxin (R12423, EC 2.8.1.8). Catalysed by lipoyl synthase: lipA (JX001_10720).
Step 3: From the substrate of step 1: Octanoyl-[acp] => [Glycine cleavage system H]-N6-octanoyl-L-lysine. Octanoyl-[acp] + Glycine cleavage system H <=> [Glycine cleavage system H]-N6-octanoyl-L-lysine + Acyl-carrier protein (R12428, EC 2.3.1.181). Catalysed by lipoyl(octanoyl) transferase: lipB.
Step 4: [Glycine cleavage system H]-N6-octanoyl-L-lysine => Dihydrolipoylprotein. [Glycine cleavage system H]-N6-octanoyl-L-lysine + [Fe-S] cluster scaffold protein carrying a [4Fe-4S]2+ cluster + 2 S-Adenosyl-L-methionine + 2 Reduced [2Fe-2S] ferredoxin + 8 H+ <=> Dihydrolipoylprotein + [Fe-S] cluster scaffold protein + 2 Hydrogen sulfide + 4 Fe2+ + 2 L-Methionine + 2 5'-Deoxyadenosine + 2 Oxidized [2Fe-2S] ferredoxin (R12424, EC 2.8.1.8). Catalysed by lipoyl synthase: lipA.

Glycine cleavage system (module M00621, complete in this genome)
Step 1: Glycine + Lipoylprotein <=> [Protein]-S8-aminomethyldihydrolipoyllysine + CO2 (R03425, EC 1.4.4.2). Catalysed by glycine cleavage system P protein (glycine dehydrogenase) subunit 1: gcvPA (JX001_13790); glycine cleavage system P protein (glycine dehydrogenase) subunit 2: gcvPB (JX001_13795).
Step 2: [Protein]-S8-aminomethyldihydrolipoyllysine + Tetrahydrofolate <=> Dihydrolipoylprotein + 5,10-Methylenetetrahydrofolate + Ammonia (R04125, EC 2.1.2.10). Catalysed by glycine cleavage system T protein (aminomethyltransferase): gcvT (JX001_13780).
Step 3: Dihydrolipoylprotein <=> Lipoylprotein. Dihydrolipoylprotein + NAD+ <=> Lipoylprotein + NADH + H+ (R03815, EC 1.8.1.4). Catalysed by dihydrolipoyl dehydrogenase: lpdA (JX001_02300), lpdA (JX001_04070), lpdA (JX001_10655).
Step 4: From the substrate of step 2: Glycine + Tetrahydrofolate => Ammonia + 5,10-Methylenetetrahydrofolate. Glycine + Tetrahydrofolate + NAD+ <=> 5,10-Methylenetetrahydrofolate + Ammonia + CO2 + NADH + H+ (R01221, EC 1.4.1.27). Catalysed by glycine cleavage system P protein (glycine dehydrogenase) subunit 1: gcvPA; glycine cleavage system P protein (glycine dehydrogenase) subunit 2: gcvPB; dihydrolipoyl dehydrogenase: lpdA; glycine cleavage system T protein (aminomethyltransferase): gcvT; glycine cleavage system H protein: gcvH (JX001_13785).

Further reactions
- Pyruvate + Thiamin diphosphate => 2-(alpha-Hydroxyethyl)thiamine diphosphate. Pyruvate + Thiamin diphosphate <=> 2-(alpha-Hydroxyethyl)thiamine diphosphate + CO2 (R00014, EC 1.2.4.1). Catalysed by pyruvate dehydrogenase E1 component subunit alpha: pdhA (JX001_10680).
- 2-(alpha-Hydroxyethyl)thiamine diphosphate + Enzyme N6-(lipoyl)lysine <=> [Dihydrolipoyllysine-residue acetyltransferase] S-acetyldihydrolipoyllysine + Thiamin diphosphate (R03270, EC 1.2.4.1). Catalysed by pyruvate dehydrogenase E1 component subunit alpha: pdhA.
- Enzyme N6-(dihydrolipoyl)lysine <=> Enzyme N6-(lipoyl)lysine. Enzyme N6-(dihydrolipoyl)lysine + NAD+ <=> Enzyme N6-(lipoyl)lysine + NADH + H+ (R07618, EC 1.8.1.4). Catalysed by dihydrolipoyl dehydrogenase: lpdA.
- Links Enzyme N6-(dihydrolipoyl)lysine + 2-Methylpropanoyl-CoA and [Dihydrolipoyllysine-residue (2-methylpropanoyl)transferase] S-(2-methylpropanoyl)dihydrolipoyllysine. 2-Methylpropanoyl-CoA + Enzyme N6-(dihydrolipoyl)lysine <=> CoA + [Dihydrolipoyllysine-residue (2-methylpropanoyl)transferase] S-(2-methylpropanoyl)dihydrolipoyllysine (R02662, EC 2.3.1.168). Catalysed by 2-oxoisovalerate dehydrogenase E2 component (dihydrolipoyl transacylase): JX001_02290.
- Links Enzyme N6-(dihydrolipoyl)lysine + (S)-2-Methylbutanoyl-CoA and [Dihydrolipoyllysine-residue (2-methylpropanoyl)transferase] S-(2-methylbutanoyl)dihydrolipoyllysine. (S)-2-Methylbutanoyl-CoA + Enzyme N6-(dihydrolipoyl)lysine <=> CoA + [Dihydrolipoyllysine-residue (2-methylpropanoyl)transferase] S-(2-methylbutanoyl)dihydrolipoyllysine (R03174, EC 2.3.1.168). Catalysed by 2-oxoisovalerate dehydrogenase E2 component (dihydrolipoyl transacylase): JX001_02290.
- Links Enzyme N6-(dihydrolipoyl)lysine + 3-Methylbutanoyl-CoA and [Dihydrolipoyllysine-residue (2-methylpropanoyl)transferase] S-(3-methylbutanoyl)dihydrolipoyllysine. 3-Methylbutanoyl-CoA + Enzyme N6-(dihydrolipoyl)lysine <=> CoA + [Dihydrolipoyllysine-residue (2-methylpropanoyl)transferase] S-(3-methylbutanoyl)dihydrolipoyllysine (R04097, EC 2.3.1.168). Catalysed by 2-oxoisovalerate dehydrogenase E2 component (dihydrolipoyl transacylase): JX001_02290.
- [Dihydrolipoyllysine-residue succinyltransferase] S-glutaryldihydrolipoyllysine => Enzyme N6-(dihydrolipoyl)lysine + Glutaryl-CoA. Glutaryl-CoA + Enzyme N6-(dihydrolipoyl)lysine <=> CoA + [Dihydrolipoyllysine-residue succinyltransferase] S-glutaryldihydrolipoyllysine (R02571, EC 2.3.1.61). Catalysed by 2-oxoglutarate dehydrogenase E2 component (dihydrolipoamide succinyltransferase): odhB (JX001_00930).
- [Dihydrolipoyllysine-residue succinyltransferase] S-succinyldihydrolipoyllysine => Succinyl-CoA + Enzyme N6-(dihydrolipoyl)lysine. Succinyl-CoA + Enzyme N6-(dihydrolipoyl)lysine <=> CoA + [Dihydrolipoyllysine-residue succinyltransferase] S-succinyldihydrolipoyllysine (R02570, EC 2.3.1.61). Catalysed by 2-oxoglutarate dehydrogenase E2 component (dihydrolipoamide succinyltransferase): odhB.

Modules complete in this genome
- Glycine cleavage system (M00621)
- Lipoic acid biosynthesis, plants and bacteria, octanoyl-ACP => dihydrolipoyl-E2/H (M00881)
